One subsystem of AGORA2 Gracilibacillus timonensis CSUR P2481, a genome-scale metabolic model of Gracilibacillus timonensis CSUR P2481, version 2.01: 4 reactions and 2 genes.
Reactions are grouped by the subsystem they have in other AGORA2 strains.

- 4-Aminobutanal + H2O + NAD+ => 4-Aminobutanoate + 2 H+ + NADH in the cytoplasm. Aminobutyraldehyde Dehydrogenase (EC 1.2.1.-, 1.2.1.19, 1.2.1.3), encoded by BN6556_RS12150.
- 4-Aminobutanal + H2O + NADP+ <=> 4-Aminobutanoate + 2 H+ + NADPH in the cytoplasm. 4-Aminobutyraldehyde:nad[c]+ oxidoreductase (EC 1.2.1.3), encoded by BN6556_RS12150.
- L-aspartate + H+ => beta-alanine + CO2 in the cytoplasm. Aspartate 1-Decarboxylase (EC 4.1.1.11, 4.1.1.15), encoded by BN6556_RS15895.
- beta-Aminopropion aldehyde + H2O + NAD+ => beta-alanine + 2 H+ + NADH in the cytoplasm. Beta-Aminopropion Aldehyde:NAD+ Oxidoreductase, encoded by BN6556_RS12150.

Subsystem: Beta-alanine metabolism